# Cysteine and methionine metabolism - Achromobacter insolitus
KEGG pathway ais00270
Organism: Achromobacter insolitus (Prokaryotes > Bacteria > Betaproteobacteria > Achromobacter)
The steps and any description are KEGG's general ones. This genome's genes are matched to them by orthology.
Class: Metabolism > Amino acid metabolism

Cysteine and methionine are sulfur-containing amino acids. Cysteine is synthesized from serine through different pathways in different organism groups. In bacteria and plants, cysteine is converted from serine (via acetylserine) by transfer of hydrogen sulfide. In animals, methionine-derived homocysteine is used as sulfur source and its condensation product with serine (cystathionine) is converted to cysteine. Cysteine is metabolized to pyruvate in multiple routes. Methionine is an essential amino acid, which animals cannot synthesize. In bacteria and plants, methionine is synthesized from aspartate. S-Adenosylmethionine (SAM), synthesized from methionine and ATP, is a methyl group donor in many important transfer reactions including DNA methylation for regulation of gene expression. SAM may also be used to regenerate methionine in the methionine salvage pathway.

Methionine biosynthesis, aspartate => homoserine => methionine (module M00017, partly present)
1) L-Aspartate => 4-Phospho-L-aspartate. ATP + L-Aspartate <=> ADP + 4-Phospho-L-aspartate (R00480, EC 2.7.2.4). Catalysed by aspartate kinase: BUW96_11930.
2) 4-Phospho-L-aspartate => L-Aspartate 4-semialdehyde. L-Aspartate 4-semialdehyde + Orthophosphate + NADP+ <=> 4-Phospho-L-aspartate + NADPH + H+ (R02291, EC 1.2.1.11). Catalysed by aspartate-semialdehyde dehydrogenase: BUW96_01560.
3) L-Aspartate 4-semialdehyde <=> L-Homoserine. L-Homoserine + NAD+ <=> L-Aspartate 4-semialdehyde + NADH + H+ (R01773, EC 1.1.1.3). Catalysed by homoserine dehydrogenase: BUW96_00210. Alternatively: L-Homoserine + NADP+ <=> L-Aspartate 4-semialdehyde + NADPH + H+ (R01775, EC 1.1.1.3). Catalysed by homoserine dehydrogenase: BUW96_00210.
4) L-Homoserine <=> O-Succinyl-L-homoserine. Succinyl-CoA + L-Homoserine <=> CoA + O-Succinyl-L-homoserine (R01777, EC 2.3.1.46). Catalysed by homoserine O-acetyltransferase/O-succinyltransferase: BUW96_28040.
5) O-Succinyl-L-homoserine => L-Cystathionine. Reaction R03260. No gene is listed for this step.
6) From the product of step 3: L-Homoserine => O-Phospho-L-homoserine. Reaction R01771. No gene is listed for this step.
7) O-Phospho-L-homoserine => L-Cystathionine. Reaction R13363. No gene is listed for this step.
8) L-Cystathionine => L-Homocysteine. L-Cystathionine + H2O <=> L-Homocysteine + Ammonia + Pyruvate (R01286, EC 4.4.1.13). Catalysed by cysteine-S-conjugate beta-lyase: BUW96_05240, BUW96_26370, BUW96_16055.
9) L-Homocysteine => L-Methionine. 5-Methyltetrahydrofolate + L-Homocysteine <=> Tetrahydrofolate + L-Methionine (R00946, EC 2.1.1.13). Catalysed by 5-methyltetrahydrofolate--homocysteine methyltransferase: BUW96_28185. Alternatively: 5-Methyltetrahydropteroyltri-L-glutamate + L-Homocysteine <=> Tetrahydropteroyltri-L-glutamate + L-Methionine (R04405, EC 2.1.1.14). Catalysed by 5-methyltetrahydropteroyltriglutamate--homocysteine methyltransferase: BUW96_00075, BUW96_08350.

Methionine degradation (module M00035, partly present)
1) L-Methionine => S-Adenosyl-L-methionine. Orthophosphate + Diphosphate + S-Adenosyl-L-methionine <=> ATP + L-Methionine + H2O (R00177, EC 2.5.1.6). Catalysed by S-adenosylmethionine synthetase: BUW96_24490.
2) S-Adenosyl-L-methionine => S-Adenosyl-L-homocysteine. S-Adenosyl-L-methionine + DNA cytosine <=> S-Adenosyl-L-homocysteine + 5-Methylcytosine in DNA (R04858, EC 2.1.1.37). Catalysed by DNA (cytosine-5)-methyltransferase 1: BUW96_22390.
3) S-Adenosyl-L-homocysteine => L-Homocysteine. S-Adenosyl-L-homocysteine + H2O <=> Adenosine + L-Homocysteine (R00192, EC 3.13.2.1). Catalysed by adenosylhomocysteinase: BUW96_24405.
4) L-Serine + L-Homocysteine => L-Cystathionine. Reaction R01290. No gene is listed for this step.

Further reactions
- S-Adenosyl-L-methionine => S-Adenosylmethioninamine. S-Adenosyl-L-methionine + H+ <=> S-Adenosylmethioninamine + CO2 (R00178, EC 4.1.1.50). Catalysed by S-adenosylmethionine decarboxylase: BUW96_11150.
- S-Adenosylmethioninamine => 5'-Methylthioadenosine. S-Adenosylmethioninamine + Putrescine <=> 5'-Methylthioadenosine + Spermidine (R01920, EC 2.5.1.16). Catalysed by spermidine synthase: BUW96_01825, BUW96_11170, BUW96_27025, BUW96_05980.
- 5'-Methylthioadenosine => 5-Methylthio-D-ribose. 5'-Methylthioadenosine + H2O <=> Adenine + 5-Methylthio-D-ribose (R01401, EC 3.2.2.9). Catalysed by adenosylhomocysteine nucleosidase: BUW96_29585.
- 5'-Methylthioadenosine => S-Methyl-5-thio-D-ribose 1-phosphate. 5'-Methylthioadenosine + Orthophosphate <=> Adenine + S-Methyl-5-thio-D-ribose 1-phosphate (R01402, EC 2.4.2.28). Catalysed by purine-nucleoside/S-methyl-5'-thioadenosine phosphorylase / adenosine deaminase: BUW96_18090.
- 4-Methylthio-2-oxobutanoic acid => L-Methionine. 4-Methylthio-2-oxobutanoic acid + L-Glutamate <=> L-Methionine + 2-Oxoglutarate (R07396, EC 2.6.1.57). Catalysed by aromatic-amino-acid transaminase: BUW96_09310.
- S-Adenosyl-L-homocysteine => S-Ribosyl-L-homocysteine. S-Adenosyl-L-homocysteine + H2O <=> S-Ribosyl-L-homocysteine + Adenine (R00194, EC 3.2.2.9). Catalysed by adenosylhomocysteine nucleosidase: BUW96_29585.
- L-Serine <=> O-Acetyl-L-serine. L-Serine + Acetyl-CoA <=> O-Acetyl-L-serine + CoA (R00586, EC 2.3.1.30). Catalysed by serine O-acetyltransferase: BUW96_11590.
- L-Methionine => Methanethiol. L-Methionine + H2O <=> Methanethiol + Ammonia + 2-Oxobutanoate (R00654, EC 4.4.1.11). Catalysed by methionine-gamma-lyase: BUW96_10670, BUW96_08075.
- Methanethiol => L-Methionine. O-Acetyl-L-homoserine + Methanethiol <=> L-Methionine + Acetate (R00651, EC 2.5.1.49). Catalysed by O-acetylhomoserine (thiol)-lyase: BUW96_00490, BUW96_04980.
- L-Homoserine => O-Acetyl-L-homoserine. Acetyl-CoA + L-Homoserine <=> CoA + O-Acetyl-L-homoserine (R01776, EC 2.3.1.31). Catalysed by homoserine O-acetyltransferase/O-succinyltransferase: BUW96_28040.
- O-Acetyl-L-homoserine => L-Homocysteine. O-Acetyl-L-homoserine + Hydrogen sulfide <=> L-Homocysteine + Acetate (R01287, EC 2.5.1.49). Catalysed by O-acetylhomoserine (thiol)-lyase: BUW96_00490, BUW96_04980.
- O-Acetyl-L-homoserine => L-Homocysteine. O-Acetyl-L-homoserine + Thiosulfate + Thioredoxin + H+ <=> L-Homocysteine + Sulfite + Thioredoxin disulfide + Acetate (R02026). Catalysed by O-acetylhomoserine (thiol)-lyase: BUW96_00490, BUW96_04980.
- 2-Oxobutanoate <=> (S)-2-Aminobutanoate. (S)-2-Aminobutanoate + 2-Oxoglutarate <=> 2-Oxobutanoate + L-Glutamate (R10991, EC 2.6.1.42). Catalysed by branched-chain amino acid aminotransferase: BUW96_20680, BUW96_18870.
- (S)-2-Aminobutanoate => gamma-L-Glutamyl-L-2-aminobutyrate. ATP + L-Glutamate + (S)-2-Aminobutanoate <=> ADP + Orthophosphate + gamma-L-Glutamyl-L-2-aminobutyrate (R10993, EC 6.3.2.2). Catalysed by glutamate---cysteine ligase: BUW96_27985.
- gamma-L-Glutamyl-L-2-aminobutyrate => Ophthalmate. ATP + gamma-L-Glutamyl-L-2-aminobutyrate + Glycine <=> ADP + Orthophosphate + Ophthalmate (R10994, EC 6.3.2.3). Catalysed by glutathione synthase: BUW96_01705.
- L-Cysteine <=> Pyruvate. L-Cysteine + H2O <=> Hydrogen sulfide + Pyruvate + Ammonia (R00782, EC 4.4.1.13). Catalysed by cysteine-S-conjugate beta-lyase: BUW96_05240, BUW96_26370, BUW96_16055.
- 3-Sulfino-L-alanine <=> L-Alanine + Sulfur dioxide (R00863, EC 4.1.1.12). Catalysed by aspartate 4-decarboxylase: BUW96_17710.
- 3-Sulfino-L-alanine => 3-Sulfinylpyruvate. 3-Sulfino-L-alanine + 2-Oxoglutarate <=> 3-Sulfinylpyruvate + L-Glutamate (R02619, EC 2.6.1.1). Catalysed by aspartate aminotransferase: BUW96_22790.
- Mercaptopyruvate => 3-Mercaptolactate. 3-Mercaptolactate + NAD+ <=> Mercaptopyruvate + NADH + H+ (R03104, EC 1.1.1.27). Catalysed by L-lactate dehydrogenase: BUW96_24070.
- Mercaptopyruvate => Pyruvate. Mercaptopyruvate + Thioredoxin <=> Hydrogen sulfide + Pyruvate + Thioredoxin disulfide (R03105, EC 2.8.1.2). Catalysed by thiosulfate/3-mercaptopyruvate sulfurtransferase: BUW96_17305.
- L-Cysteine <=> Mercaptopyruvate. L-Cysteine + 2-Oxoglutarate <=> Mercaptopyruvate + Glutamate (R00896, EC 2.6.1.1). Catalysed by aspartate aminotransferase: BUW96_22790.
- L-Cysteate <=> 3-Sulfopyruvate. L-Cysteate + 2-Oxoglutarate <=> 3-Sulfopyruvate + L-Glutamate (R02433, EC 2.6.1.1). Catalysed by aspartate aminotransferase: BUW96_22790.
- L-Cystine => Thiocysteine. L-Cystine + H2O <=> Pyruvate + Ammonia + Thiocysteine (R02408, EC 4.4.1.13). Catalysed by cysteine-S-conjugate beta-lyase: BUW96_05240, BUW96_26370, BUW96_16055.
- L-Serine => Dehydroalanine. L-Serine <=> Dehydroalanine + H2O (R00590, EC 4.3.1.17). Catalysed by L-serine dehydratase: BUW96_17320; L-serine/L-threonine ammonia-lyase: BUW96_22125.
- O-Phospho-L-serine <=> 3-Phosphonooxypyruvate. O-Phospho-L-serine + 2-Oxoglutarate <=> 3-Phosphonooxypyruvate + L-Glutamate (R04173, EC 2.6.1.52). Catalysed by phosphoserine aminotransferase: BUW96_29385, BUW96_17820.
- 3-Phosphonooxypyruvate <=> 3-Phospho-D-glycerate. 3-Phospho-D-glycerate + NAD+ <=> 3-Phosphonooxypyruvate + NADH + H+ (R01513, EC 1.1.1.95). Catalysed by D-3-phosphoglycerate dehydrogenase / 2-oxoglutarate reductase: BUW96_28095.
- 1-Aminocyclopropane-1-carboxylate => 2-Oxobutanoate. 1-Aminocyclopropane-1-carboxylate + H2O <=> 2-Oxobutanoate + Ammonia (R00997, EC 3.5.99.7). Catalysed by 1-aminocyclopropane-1-carboxylate deaminase: BUW96_18195.
- O-Acetyl-L-serine => S-Sulfo-L-cysteine. O-Acetyl-L-serine + Thiosulfate <=> S-Sulfo-L-cysteine + Acetate (R03132, EC 2.5.1.144). Catalysed by S-sulfo-L-cysteine synthase (O-acetyl-L-serine-dependent): BUW96_17755.
- L-Methionine S-oxide => L-Methionine. L-Methionine + Thioredoxin disulfide + H2O <=> L-Methionine S-oxide + Thioredoxin (R02025, EC 1.8.4.14). Catalysed by L-methionine (R)-S-oxide reductase: BUW96_24915.
- (S)-3-Sulfolactate <=> 3-Sulfopyruvate. (S)-3-Sulfolactate + NAD+ <=> 3-Sulfopyruvate + NADH + H+ (R05693, EC 1.1.1.310). Catalysed by (S)-sulfolactate dehydrogenase: BUW96_28015.
- (2R)-3-Sulfolactate <=> 3-Sulfopyruvate. (2R)-3-Sulfolactate + NAD+ <=> 3-Sulfopyruvate + NADH + H+ (R07136, EC 1.1.1.37). Catalysed by malate dehydrogenase: BUW96_18275.
- (2R)-3-Sulfolactate <=> 3-Sulfopyruvate. (2R)-3-Sulfolactate + NADP+ <=> 3-Sulfopyruvate + NADPH + H+ (R07137, EC 1.1.1.338). Catalysed by (2R)-3-sulfolactate dehydrogenase (NADP+): BUW96_28010.
- (2R)-3-Sulfolactate => HSO3- + Pyruvate. (2R)-3-Sulfolactate <=> Pyruvate + HSO3- (R07633, EC 4.4.1.24). Catalysed by (2R)-sulfolactate sulfo-lyase subunit alpha: BUW96_28030; (2R)-sulfolactate sulfo-lyase subunit beta: BUW96_28025.

Compounds on the reference map, across all species
S-Adenosyl-L-methionine; S-Adenosyl-L-homocysteine; Pyruvate; L-Alanine; L-Aspartate; Glutathione; Sulfate; L-Serine; L-Methionine; Sulfite; L-Cysteine; 2-Oxobutanoate; L-Homocysteine; 5'-Methylthioadenosine; 3-Phospho-D-glycerate; L-Homoserine; Hydrogen sulfide; Methanethiol; L-Aspartate 4-semialdehyde; L-Cystine; L-Cysteate; 3-Sulfino-L-alanine; D-Cysteine; Mercaptopyruvate; O-Acetyl-L-serine; O-Phospho-L-serine; O-Acetyl-L-homoserine; O-Succinyl-L-homoserine; S-Adenosylmethioninamine; 4-Methylthio-2-oxobutanoic acid; 1-Aminocyclopropane-1-carboxylate; L-Homocystine; Thiocysteine; Dehydroalanine; L-Cystathionine; (S)-2-Aminobutanoate; L-Methionine S-oxide; 4-Phospho-L-aspartate; 5-Methylthio-D-ribose; N-Formylmethionine; 3-Phosphonooxypyruvate; S-Inosyl-L-homocysteine; S-Ribosyl-L-homocysteine; S-Methyl-5-thio-D-ribose 1-phosphate; S-Methyl-5-thio-D-ribulose 1-phosphate; Nicotianamine; Aminoacyl-L-methionine; S-Glutathionyl-L-cysteine; 3-Sulfinylpyruvate; 3-Sulfopyruvate; 3-Mercaptolactate; S-Sulfo-L-cysteine; Ethylene; 3-(Methylthio)propanoate; Sulfur dioxide; 1-Deoxy-D-xylulose 5-phosphate; HSO3-; (S)-3-Sulfolactate; (2R)-3-Sulfolactate; 1,2-Dihydroxy-5-(methylthio)pent-1-en-3-one; 2,3-Diketo-5-methylthiopentyl-1-phosphate; 2-Hydroxy-3-keto-5-methylthiopentenyl-1-phosphate; N-Acyl-L-homoserine lactone; 5'-S-Methyl-5'-thioinosine; gamma-L-Glutamyl-L-2-aminobutyrate; Ophthalmate; S-Methyl-1-thio-D-xylulose 5-phosphate

Related pathways
- Glycolysis / Gluconeogenesis; Alanine, aspartate and glutamate metabolism; Glycine, serine and threonine metabolism; Valine, leucine and isoleucine biosynthesis; Taurine and hypotaurine metabolism; Glutathione metabolism; Pyruvate metabolism; Propanoate metabolism; Pantothenate and CoA biosynthesis; Terpenoid backbone biosynthesis; Sulfur metabolism
